L-arabinan degradation in Cercospora zeae-maydis SCOH1-5

Class: Glycan metabolism. Proteins placed by automatic annotation (unreviewed entries).

Other members. Genes: CERZMDRAFT_101773 (A0A6A6F2W8), CERZMDRAFT_49701 (A0A6A6F335), CERZMDRAFT_41634 (A0A6A6FG02), CERZMDRAFT_95853 (A0A6A6FK56), CERZMDRAFT_57804 (A0A6A6FMC4)
